Trehalose biosynthesis in Lyngbya aestuarii BL J

Class: Glycan biosynthesis. Proteins placed by automatic annotation (unreviewed entries).

Other members. Genes: treZ (M595_0451, U7QQG2)
